A KEGG organism pathway
Organism: Natronococcus occultus (Prokaryotes > Archaea > Methanobacteriota > Natronococcus)
Derived from the reference map by orthology, which does not show that the pathway is active here.

Reactions:
  2,5-Dioxopentanoate => 2-Oxoglutarate. 2,5-Dioxopentanoate + NADP+ + H2O <=> 2-Oxoglutarate + NADPH + H+ (R00264, EC 1.2.1.26). Catalysed by 2,5-dioxopentanoate dehydrogenase: Natoc_3153.
  D-Glutamine => D-Glutamate. D-Glutamine + H2O <=> D-Glutamate + Ammonia (R01579, EC 3.5.1.2). Catalysed by phosphoribosylformylglycinamidine synthase subunit PurQ / glutaminase: Natoc_0485.
  D-Glutamate => N-Acetyl-D-glutamate. D-Glutamate + Acetyl-CoA <=> N-Acetyl-D-glutamate + CoA (R13096, EC 2.3.1.-). Catalysed by D-glutamate N-acetyltransferase: Natoc_0420.
  N-Acetyl-D-glutamate <=> N-Acetyl-L-glutamate (R13097, EC 5.1.1.25). Catalysed by L-Ala-D/L-Glu epimerase / N-acetyl-D-glutamate racemase: Natoc_0421.
  meso-2,6-Diaminoheptanedioate => L-Lysine. meso-2,6-Diaminoheptanedioate <=> L-Lysine + CO2 (R00451, EC 4.1.1.20). Catalysed by diaminopimelate decarboxylase: Natoc_0763.

Name of this pathway: D-Amino acid metabolism - Natronococcus occultus
KEGG pathway nou00470
Class: Metabolism > Metabolism of other amino acids
